A KEGG organism pathway
Organism: Haliangium ochraceum (Prokaryotes > Bacteria > Myxococcota > Haliangium)
The steps and any description are KEGG's general ones. This genome's genes are matched to them by orthology.

Genes
- Hoch_2508: hypothetical protein [K13687; EC 2.4.2.-]

This pathway is Arabinogalactan biosynthesis - Mycobacterium - Haliangium ochraceum.
KEGG pathway hoh00572
Class: Metabolism > Glycan biosynthesis and metabolism
